FAD biosynthesis in Ramlibacter humi

Class: Cofactor biosynthesis. Proteins placed by automatic annotation (unreviewed entries).

Sub-pathway: FAD from FMN
Step 1 of 1: FAD synthase (EC 2.7.7.2); riboflavin kinase (EC 2.7.1.26). Genes: EZ216_15150 (A0A4Z0BLC3)
  FMN + ATP + H(+) = FAD + diphosphate [RHEA:17237]
  riboflavin + ATP = FMN + ADP + H(+) [RHEA:14357]
